Beta-catenin phosphorylation cascade

Organism: Drosophila melanogaster
Source: Reactome R-DME-196299

Inferred computationally, by protein orthology, from the curated human pathway; names of forms and residue numbers follow that pathway's proteins.

Parent pathway: Degradation of beta-catenin by the destruction complex

PMID: 11955436, 12000790

Steps in order:

Reaction 1: Phosphorylation of beta-catenin at Ser45 by CK1 alpha
ATP + CTNNB1:p-AXIN:GSK3:CK1alpha:ub-APC:PP2A:AMER1 complex -> ADP + p-S45 CTNNB1:p-Axin:GSK3:CK1alpha:ub-APC:PP2A:AMER1 complex
Location: cytosol
Catalysed by: CTNNB1:p-AXIN:GSK3:CK1alpha:ub-APC:PP2A:AMER1 complex, protein serine/threonine kinase activity (EC 2.7.11.-)
Where:
  CTNNB1:p-AXIN:GSK3:CK1alpha:ub-APC:PP2A:AMER1 complex = complex of arm(1-781), p-AXIN:GSK3:CK1alpha:ub-APC:PP2A:AMER1 complex
  p-AXIN:GSK3:CK1alpha:ub-APC:PP2A:AMER1 complex = complex of Homologues of GSK3B, Ghost homologue of AMER1, CSNK1A1 (CkIalpha), PP2A, phospho-Axn {O-phospho-L-threonine at 481, O-phospho-L-serine at 486, O-phospho-L-serine at 493}, K63polyUb-APC
  Homologues of GSK3B = any of GSK3B (sgg), GSK3B (gskt)
  PP2A = complex of PP2A-subunit A, PP2A-catalytic subunit C, PP2A regulatory subunit B56
  PP2A-subunit A = any of Pp2A-29B
  PP2A-catalytic subunit C = any of PPP2CA (mts)
  PP2A regulatory subunit B56 = any of wdb(1-486), wrd
  K63polyUb-APC: with ubiquitinylated lysine
  p-S45 CTNNB1:p-Axin:GSK3:CK1alpha:ub-APC:PP2A:AMER1 complex = complex of phospho-arm {O-phospho-L-serine at 45}, p-AXIN:GSK3:CK1alpha:ub-APC:PP2A:AMER1 complex
PMID: 12000790
Follows, from another pathway: Association of beta-catenin with the destruction complex (in Degradation of beta-catenin by the destruction complex)
Leads to: step 2

Reaction 2: Phosphorylation of phospho-(Ser45 ) at Thr 41 by GSK-3
ATP + p-S45 CTNNB1:p-Axin:GSK3:CK1alpha:ub-APC:PP2A:AMER1 complex -> p-T41,S45 CTNNB1:p-AXIN:GSK3:CK1alpha:ub-APC:PP2A:AMER1 complex + ADP
Location: cytosol
Catalysed by: p-S45 CTNNB1:p-Axin:GSK3:CK1alpha:ub-APC:PP2A:AMER1 complex, protein serine/threonine kinase activity (active unit: Homologues of GSK3B) (EC 2.7.11.-)
Where:
  p-T41,S45 CTNNB1:p-AXIN:GSK3:CK1alpha:ub-APC:PP2A:AMER1 complex = complex of p-AXIN:GSK3:CK1alpha:ub-APC:PP2A:AMER1 complex, phospho-arm {O-phospho-L-serine at 45, O-phospho-L-threonine at 41}
PMID: 11955436
Leads to: step 3

Reaction 3: Phosphorylation of phospho- (Ser45, Thr41) beta-catenin at Ser37 by GSK-3
ATP + p-T41,S45 CTNNB1:p-AXIN:GSK3:CK1alpha:ub-APC:PP2A:AMER1 complex -> p-S37,T41,S45 CTNNB1:p-AXIN:GSK3:CK1alpha:ub-APC:PP2A:AMER1 complex + ADP
Location: cytosol
Catalysed by: p-T41,S45 CTNNB1:p-AXIN:GSK3:CK1alpha:ub-APC:PP2A:AMER1 complex, protein serine/threonine kinase activity (active unit: Homologues of GSK3B) (EC 2.7.11.-)
Where:
  p-S37,T41,S45 CTNNB1:p-AXIN:GSK3:CK1alpha:ub-APC:PP2A:AMER1 complex = complex of p-AXIN:GSK3:CK1alpha:ub-APC:PP2A:AMER1 complex, phospho-arm {O-phospho-L-serine at 45, O-phospho-L-threonine at 41, O-phospho-L-serine at 37}
PMID: 11955436
Leads to: step 4

Reaction 4: Phosphorylation of phospho-(Ser45,Thr41,Ser37) at Ser33 by GSK-3
ATP + p-S37,T41,S45 CTNNB1:p-AXIN:GSK3:CK1alpha:ub-APC:PP2A:AMER1 complex -> p-S33,S37,T41,S45-beta-catenin:p-AXIN:GSK3:CK1alpha:ub-APC:PP2A:AMER1 complex + ADP
Location: cytosol
Catalysed by: p-S37,T41,S45 CTNNB1:p-AXIN:GSK3:CK1alpha:ub-APC:PP2A:AMER1 complex, protein serine/threonine kinase activity (active unit: Homologues of GSK3B) (EC 2.7.11.-)
Where:
  p-S33,S37,T41,S45-beta-catenin:p-AXIN:GSK3:CK1alpha:ub-APC:PP2A:AMER1 complex = complex of phospho-arm {O-phospho-L-serine at 45, O-phospho-L-threonine at 41, O-phospho-L-serine at 37, O-phospho-L-serine at 33}, p-AXIN:GSK3:CK1alpha:ub-APC:PP2A:AMER1 complex
PMID: 11955436
Leads on, in another pathway, to: Phosphorylation of APC component of the destruction complex (in Degradation of beta-catenin by the destruction complex)

Members (10): Apc, Axn, CkIalpha, Pp2A-29B, arm, gskt, mts, sgg, wdb, wrd